A KEGG organism pathway
Organism: Butyricimonas virosa (Prokaryotes > Bacteria > Bacteroidota > Butyricimonas)
Projected from a reference pathway through KEGG orthologs, so not all of it need apply to this organism.

Reaction sequence 1:
1. D-Glucose 1-phosphate => dTDP-glucose. dTTP + D-Glucose 1-phosphate <=> Diphosphate + dTDP-glucose (R02328, EC 2.7.7.24). Catalysed by glucose-1-phosphate thymidylyltransferase: rfbA (I6J59_09260).
2. dTDP-glucose => dTDP-4-oxo-6-deoxy-D-glucose. dTDP-glucose <=> dTDP-4-oxo-6-deoxy-D-glucose + H2O (R06513, EC 4.2.1.46). Catalysed by dTDP-glucose 4,6-dehydratase: rfbB (I6J59_09270).
3. dTDP-4-oxo-6-deoxy-D-glucose <=> dTDP-4-dehydro-beta-L-rhamnose (R06514, EC 5.1.3.13). Catalysed by dTDP-4-dehydrorhamnose 3,5-epimerase: rfbC (I6J59_09275).
4. dTDP-4-dehydro-beta-L-rhamnose => dTDP-L-rhamnose. dTDP-L-rhamnose + NADP+ <=> dTDP-4-dehydro-beta-L-rhamnose + NADPH + H+ (R02777, EC 1.1.1.133). Catalysed by dTDP-4-dehydrorhamnose reductase: rfbD (I6J59_09285).

Further reactions:
  D-Glucose 1-phosphate <=> D-Glucose 6-phosphate (R08639, EC 5.4.2.2). Catalysed by phosphoglucomutase: I6J59_05920.
  1D-myo-Inositol 3-phosphate => myo-Inositol. 1D-myo-Inositol 3-phosphate + H2O <=> myo-Inositol + Orthophosphate (R01187, EC 3.1.3.25). Catalysed by myo-inositol-1(or 4)-monophosphatase: I6J59_09860.
  D-Glucose => D-Glucose 6-phosphate. ATP + D-Glucose <=> ADP + D-Glucose 6-phosphate (R00299, EC 2.7.1.2). Catalysed by glucokinase: I6J59_03215, I6J59_07180, I6J59_10085.

Compounds on the reference map, across all species:
D-Glucose; D-Glucose 6-phosphate; D-Glucose 1-phosphate; myo-Inositol; Streptomycin; dTDP-4-dehydro-beta-L-rhamnose; 2,4,6/3,5-Pentahydroxycyclohexanone; dTDP-glucose; Streptidine 6-phosphate; Streptomycin 6-phosphate; 1-Amino-1-deoxy-scyllo-inositol; Dihydrostreptomycin 6-phosphate; 1-Amino-1-deoxy-scyllo-inositol 4-phosphate; 1-Guanidino-1-deoxy-scyllo-inositol 4-phosphate; 1D-1-Guanidino-3-amino-1,3-dideoxy-scyllo-inositol; dTDP-L-rhamnose; dTDP-L-dihydrostreptose; 1D-myo-Inositol 3-phosphate; 1-Guanidino-1-deoxy-scyllo-inositol; 1D-1-Guanidino-1-deoxy-3-dehydro-scyllo-inositol; O-(1->4)-alpha-L-Dihydrostreptosyl-streptidine 6-phosphate; NDP-N-methyl-L-glucosamine; N1-Amidinostreptamine 6-phosphate; dTDP-4-oxo-6-deoxy-D-glucose

The pathway described above: Streptomycin biosynthesis - Butyricimonas virosa
KEGG pathway bvir00521
Class: Metabolism > Biosynthesis of other secondary metabolites

Streptomycin is an aminocyclitol-aminoglycoside antibiotic produced by Streptomyces griseus. Streptomycin consists of aminocyclitol (streptidine), 6-deoxyhexose (streptose), and N-methyl-L-glucosamine moieties, which are formed by independent biosynthetic pathways. All of the moieties are derived from D-glucose. The streptidine moiety is synthesized via myo-inositol, which is then oxidized at C-1 and transaminated to give scyllo-inosamine. After phosphorylation, the compound is transamidinated by arginine. The same procedure is repeated at the C-3 position. The streptose moiety is made from D-glucose via a dTDP-glucose pathway. The exact biosynthetic route for the N-methyl-L-glucosamine moiety is unknown, though the biosynthetic gene cluster have been proposed.

Modules complete in this genome:
  dTDP-L-Rha biosynthesis, Glc-1P => dTDP-L-Rha (M00793)

Drugs:
  Streptomycin (INN)

Related pathways:
  Polyketide sugar unit biosynthesis
